One subsystem of EMBL GEMs Nitratiruptor tergarcus DSM 16512, a genome-scale metabolic model of Nitratiruptor tergarcus DSM 16512: 5 reactions and 4 genes.
The model file names no subsystems; reactions are grouped by the subsystem or pathway that their identifiers have in BiGG, VMH, KEGG or MetaCyc, so a group may be only a fragment of its pathway.

reaction | equation | compartment | EC | gene rule | PMID
Malic enzyme (NAD) | L-Malate + NAD+ => CO2 + NADH + Pyruvate | cytosol | 1.1.1.39 | WP_084274769.1 | -
Malic enzyme (NADP) | L-Malate + NADP+ => CO2 + NADPH + Pyruvate | cytosol | 1.1.1.40 | WP_084274769.1 | -
Inorganic diphosphatase | H2O + Diphosphate => H+ + 2 Phosphate | cytosol | 3.6.1.1 | WP_084275334.1 or WP_084275760.1 | -
Inorganic triphosphatase | H2O + Inorganic triphosphate => H+ + Phosphate + Diphosphate | cytosol | 3.6.1.25 | WP_084275334.1 | -
Phosphoenolpyruvate carboxykinase | ATP + Oxaloacetate => ADP + CO2 + Phosphoenolpyruvate | cytosol | 4.1.1.49 | WP_084274973.1 | -

Subsystem: Anaplerotic Reactions